Protein biosynthesis > ribosome biogenesis > rRNA biosynthesis > post-transcriptional rRNA modification > methylation > rRNA guanosine methyltransferase (RID2/Bud23/WBSCR22)
Oryza sativa Kitaake, MapMan bin assignment (PLAZA 5.0)

Identifier: 17.1.1.2.1.4
Parent bin: Protein biosynthesis > ribosome biogenesis > rRNA biosynthesis > post-transcriptional rRNA modification > methylation

Genes assigned to this bin (1):
- OsKitaake02g373000
